Tryptophan metabolism - Comamonas kerstersii
KEGG pathway cke00380
Organism: Comamonas kerstersii (Prokaryotes > Bacteria > Betaproteobacteria > Comamonas)
Genes are placed on KEGG's reference pathway by orthology. The organism may not use every step.
Class: Metabolism > Amino acid metabolism

Reactions
* L-Formylkynurenine => L-Kynurenine. L-Formylkynurenine + H2O <=> Formate + L-Kynurenine (R01959, EC 3.5.1.9). Catalysed by arylformamidase: B5M06_09855.
* 3-Hydroxyanthranilate => Cinnavalininate. 2 3-Hydroxyanthranilate + 4 Oxygen <=> Cinnavalininate + 2 Superoxide + 2 Hydrogen peroxide + 2 H+ (R02670, EC 1.11.1.21). Catalysed by catalase-peroxidase: B5M06_15170.
* (Indol-3-yl)acetamide => Indole-3-acetate. (Indol-3-yl)acetamide + H2O <=> Indole-3-acetate + Ammonia (R03096, EC 3.5.1.4). Catalysed by amidase: B5M06_09565.
* Formylanthranilate => Anthranilate. Formylanthranilate + H2O <=> Formate + Anthranilate (R00988, EC 3.5.1.9). Catalysed by arylformamidase: B5M06_09855.
* 3-Hydroxykynurenamine => 4,8-Dihydroxyquinoline. 3-Hydroxykynurenamine + Oxygen <=> 4,8-Dihydroxyquinoline + Ammonia + Hydrogen peroxide (R04907, EC 1.4.3.4). Catalysed by monoamine oxidase: B5M06_03855.
* 2-Oxoadipate => Glutaryl-CoA. 2-Oxoadipate + CoA + NAD+ <=> Glutaryl-CoA + CO2 + NADH + H+ (R01933, EC 1.2.1.-). Catalysed by dihydrolipoyl dehydrogenase: B5M06_15130, B5M06_15830; 2-oxoglutarate dehydrogenase E2 component (dihydrolipoamide succinyltransferase): B5M06_15835.
* Glutaryl-CoA => Crotonoyl-CoA. Glutaryl-CoA + Electron-transferring flavoprotein <=> Crotonoyl-CoA + Reduced electron-transferring flavoprotein + CO2 (R02488, EC 1.3.8.6). Catalysed by glutaryl-CoA dehydrogenase: B5M06_10035.
* Crotonoyl-CoA => (S)-3-Hydroxybutanoyl-CoA. (S)-3-Hydroxybutanoyl-CoA <=> Crotonoyl-CoA + H2O (R03026, EC 4.2.1.17). Catalysed by enoyl-CoA hydratase: B5M06_08615.
* Acetoacetyl-CoA => Acetyl-CoA. 2 Acetyl-CoA <=> CoA + Acetoacetyl-CoA (R00238, EC 2.3.1.9). Catalysed by acetyl-CoA C-acetyltransferase: B5M06_05600, B5M06_07635, B5M06_14375.
* 5-Hydroxy-N-formylkynurenine => 5-Hydroxykynurenine. 5-Hydroxy-N-formylkynurenine + H2O <=> 5-Hydroxykynurenine + Formate (R04911, EC 3.5.1.9). Catalysed by arylformamidase: B5M06_09855.
* 5-Hydroxykynurenamine => 4,6-Dihydroxyquinoline. 5-Hydroxykynurenamine + H2O + Oxygen <=> 4,6-Dihydroxyquinoline + Ammonia + Hydrogen peroxide + H2O (R04908, EC 1.4.3.4). Catalysed by monoamine oxidase: B5M06_03855.
* Serotonin => 5-Hydroxyindoleacetaldehyde. Serotonin + H2O + Oxygen <=> 5-Hydroxyindoleacetaldehyde + Ammonia + Hydrogen peroxide (R02908, EC 1.4.3.4). Catalysed by monoamine oxidase: B5M06_03855.
* Tryptamine => Indole-3-acetaldehyde. Tryptamine + H2O + Oxygen <=> Indole-3-acetaldehyde + Ammonia + Hydrogen peroxide (R02173, EC 1.4.3.4). Catalysed by monoamine oxidase: B5M06_03855.
